Carbohydrate-active enzymes of one genome, by CAZy family (locus or protein name [GenBank protein]).
Glycoside Hydrolases (GH) in 20 proteins; GlycosylTransferases (GT) in 34 proteins; Carbohydrate Esterases (CE) in 3 proteins; Carbohydrate-Binding Modules (CBM) in 6 proteins

GH1
  ACIHKT_05735 [XKH80754.1]
GH13
  ACIHKT_00305 [XKH81600.1]
  ACIHKT_01540 [XKH81833.1]
  ACIHKT_06560 [XKH80906.1]
  ACIHKT_01000 [XKH81734.1]
  ACIHKT_00980 (TreC) [XKH81730.1]
  ACIHKT_02865 [XKH82065.1]
GH23
  ACIHKT_02590 [XKH82022.1]
GH25
  ACIHKT_07015 [XKH80986.1]
  ACIHKT_08390 [XKH81242.1]
  ACIHKT_06240 [XKH80848.1]
GH25+CBM50
  ACIHKT_09335 [XKH81418.1]
  ACIHKT_09090 [XKH81372.1]
GH31
  ACIHKT_01585 [XKH81840.1]
  ACIHKT_07435 [XKH81064.1]
GH77
  ACIHKT_07345 (MalQ) [XKH81049.1]
GH125
  ACIHKT_01560 [XKH81837.1]
GH170
  ACIHKT_07580 [XKH81091.1]
GT2
  ACIHKT_08680 [XKH81299.1]
  ACIHKT_06080 [XKH80820.1]
  ACIHKT_03970 [XKH82271.1]
  ACIHKT_00475 [XKH81633.1]
  ACIHKT_06095 [XKH80823.1]
  ACIHKT_08100 [XKH81185.1]
GT4
  ACIHKT_06100 [XKH80824.1]
  ACIHKT_04420 [XKH82354.1]
  ACIHKT_03965 [XKH82270.1]
  ACIHKT_03950 [XKH82267.1]
  ACIHKT_07665 [XKH81105.1]
  ACIHKT_06000 [XKH80806.1]
  ACIHKT_05990 [XKH80804.1]
  ACIHKT_06115 [XKH80827.1]
  ACIHKT_05570 [XKH80722.1]
  ACIHKT_09550 [XKH81459.1]
  ACIHKT_06105 [XKH80825.1]
GT5
  ACIHKT_08530 (GlgA) [XKH81269.1]
GT8
  ACIHKT_08330 [XKH81230.1]
GT28
  ACIHKT_06840 (MurG) [XKH80954.1]
  ACIHKT_08670 [XKH81297.1]
GT32
  ACIHKT_06005 [XKH80807.1]
GT35
  ACIHKT_07340 [XKH81048.1]
  ACIHKT_00300 [XKH81599.1]
GT51
  ACIHKT_03470 [XKH82181.1]
GT113
  ACIHKT_06010 [XKH80808.1]
GT119
  ACIHKT_06845 [XKH80955.1]
  ACIHKT_01750 [XKH81870.1]
  ACIHKT_03005 [XKH82093.1]
GT121
  ACIHKT_05845 [XKH80776.1]
GT134
  ACIHKT_09545 [XKH81458.1]
GTnc
  ACIHKT_09555 [XKH81460.1]
  ACIHKT_09565 [XKH81462.1]
  ACIHKT_03415 [XKH82171.1]
CE4
  ACIHKT_07035 [XKH80990.1]
  ACIHKT_06585 [XKH80910.1]
CE9
  ACIHKT_07565 (NagA) [XKH81088.1]
CBM13
  ACIHKT_02550 [XKH82014.1]
CBM48+GH13
  ACIHKT_07975 (GlgB) [XKH81162.1]
  ACIHKT_08545 (GlgB) [XKH81272.1]
CBM50
  ACIHKT_03210 [XKH82132.1]

Name of this entry: Caproicibacterium lactatifermentans XB2.